# CADM1
Organism: Pan troglodytes

Ligands in cell-cell communication lists:
CADM1: listed by ConnectomeDB2025; inferred from the human pair; PMID 17250899, 25268382, 30131958
CADM2: listed by ConnectomeDB2025; inferred from the human pair; PMID 30131958
CADM3: listed by ConnectomeDB2025; inferred from the human pair; PMID 15741237, 30131958
CADM4: listed by ConnectomeDB2025; inferred from the human pair; PMID 30131958
CRTAM: listed by ConnectomeDB2025; inferred from the human pair; PMID 16091383, 30131958
NECTIN3: listed by ConnectomeDB2025; inferred from the human pair; PMID 22703826